A KEGG organism pathway
Organism: Rossellomorea sp. y25 (Prokaryotes > Bacteria > Bacilli > Rossellomorea)
The steps and any description are KEGG's general ones. This genome's genes are matched to them by orthology.

Interactions and regulation (reference wiring, genes placed by orthology)
beta-Lactam antibiotics inhibits V2W31_13935 [mrcA], V2W31_18055 [pbp1b], V2W31_08630 [acrB] and V2W31_06550 [abcA].
beta-Lactam antibiotics indirectly activates opp3b group (opp3b, opp3C, V2W31_08240 [oppA], V2W31_08255 [oppD], V2W31_08260 [oppF]).

Genes
V2W31_08240: peptide ABC transporter substrate-binding protein [K15580]
opp3b (V2W31_08245): (GenBank) oligopeptide ABC transporter permease [K15581]
opp3C (V2W31_08250): (GenBank) oligopeptide ABC transporter permease [K15582]
V2W31_08255: ABC transporter ATP-binding protein [K15583]
V2W31_08260: ATP-binding cassette domain-containing protein [K10823]
V2W31_08630: efflux RND transporter permease subunit [K18138]
V2W31_06550: ABC transporter ATP-binding protein [K18104; EC 7.6.2.2]
V2W31_13935: PBP1A family penicillin-binding protein [K05366; EC 2.4.99.28, 3.4.16.4]
V2W31_18055: transglycosylase domain-containing protein [K03693]

This pathway is beta-Lactam resistance - Rossellomorea sp. y25.
KEGG pathway ross01501
Class: Human Diseases > Drug resistance: antimicrobial

The beta-lactam antibiotics are the most widely used group of antibiotics, which exert their effect by interfering with the structural crosslinking of peptidoglycans in bacterial cell walls. Over the past decades, a rapid increase in the number of beta-lactam-resistant clinical isolates is observed. Bacterial resistance to beta-lactam antibiotics can be achieved by any of the following strategies: producing inactivating enzymes called beta-lactamases, altering the beta-lactam targets of penicillin-binding proteins (PBPs), reducing transport of beta-lactams into the periplasmic space via changes in porins, and using the mechanisms for exclusion of beta-lactams by way of efflux pumps. Resistance may result from intrinsic properties of organisms, through gene mutations, and through plasmid- and transposon-specified genes.
